KBase model GCF_001281385.1: Lysine degradation
Organism: Candidatus Pseudothioglobus singularis PS1
6 reactions and 5 genes.
The model file names no subsystems; reactions are grouped by the subsystem or pathway that their identifiers have in BiGG, VMH, KEGG or MetaCyc, so a group may be only a fragment of its pathway.

reaction | equation | compartment | EC | gene rule | PMID
6-Amino-2-oxohexanoate cyclation | 2-Oxo-6-aminocaproate -> H2O + H+ + delta1-Piperideine-2-carboxylate | cytosol | - | - | -
L-Pipecolate:NADP+ 2-oxidoreductase | NADP + L-Pipecolate <-> NADPH + 2 H+ + delta1-Piperideine-2-carboxylate | cytosol | 1.5.1.1, 1.5.1.21 | W908_RS03155 | -
L-Pipecolate:NAD+ 2-oxidoreductase | NAD + L-Pipecolate <-> NADH + 2 H+ + delta1-Piperideine-2-carboxylate | cytosol | 1.5.1.1, 1.5.1.21 | W908_RS03155 | -
L-Lysine 2,3-aminomutase | L-Lysine <-> L-beta-Lysine | cytosol | 5.4.3.2 | W908_RS06405 | -
L-Pipecolate:oxygen 1,6-oxidoreductase | O2 + L-Pipecolate -> H2O2 + H+ + delta1-Piperideine-6-L-carboxylate | cytosol | 1.5.3.7 | W908_RS03175 | -
Butanoyl-CoA:(acceptor) 2,3-oxidoreductase | NADH + H+ + Crotonyl-CoA -> NAD + Butyryl-CoA | cytosol | 1.3.1.44, 1.3.8.1 | W908_RS01520 and W908_RS01590 | -